MapMan bin: Carbohydrate metabolism > sucrose metabolism > degradation
Species: Secale cereale
Database: MapMan bin assignment (PLAZA 5.0)
Identifier: 3.1.4
Parent bin: Carbohydrate metabolism > sucrose metabolism
Child terms with annotated genes: Carbohydrate metabolism > sucrose metabolism > degradation > invertase activities (59); Carbohydrate metabolism > sucrose metabolism > degradation > sucrose synthase (14); Carbohydrate metabolism > sucrose metabolism > degradation > hexokinase (11); Carbohydrate metabolism > sucrose metabolism > degradation > fructose kinase (7)

Carbohydrate metabolism > sucrose metabolism > degradation > invertase activities (59):
GWHGASIY017309 GWHGASIY027449 GWHGASIY031906 GWHGASIY023821 GWHGASIY023819 GWHGASIY022898 GWHGASIY023494 GWHGASIY023116 GWHGASIY008926 GWHGASIY011410 GWHGASIY036730 GWHGASIY010228 GWHGASIY033603 GWHGASIY008869 GWHGASIY018584 GWHGASIY008767 GWHGASIY023522 GWHGASIY008819 GWHGASIY022756 GWHGASIY000781 GWHGASIY023820 GWHGASIY023113 GWHGASIY008805 GWHGASIY023115 GWHGASIY011413
GWHGASIY023370 GWHGASIY023122 GWHGASIY018770 GWHGASIY023823 GWHGASIY030769 GWHGASIY018769 GWHGASIY036725 GWHGASIY030099 GWHGASIY023121 GWHGASIY009966 GWHGASIY014937 GWHGASIY023134 GWHGASIY043899 GWHGASIY035733 GWHGASIY004902 GWHGASIY042825 GWHGASIY010199 GWHGASIY042198 GWHGASIY023826 GWHGASIY003630 GWHGASIY011419 GWHGASIY023371 GWHGASIY023825 GWHGASIY023118 GWHGASIY023822
GWHGASIY038914 GWHGASIY023114 GWHGASIY008802 GWHGASIY007581 GWHGASIY035262 GWHGASIY023131 GWHGASIY010198 GWHGASIY023142 GWHGASIY023120

Carbohydrate metabolism > sucrose metabolism > degradation > sucrose synthase (14):
GWHGASIY010103 GWHGASIY007330 GWHGASIY021223 GWHGASIY017469 GWHGASIY019925 GWHGASIY042481 GWHGASIY017476 GWHGASIY022537 GWHGASIY028246 GWHGASIY019689 GWHGASIY035170 GWHGASIY043643 GWHGASIY017468 GWHGASIY002827

Carbohydrate metabolism > sucrose metabolism > degradation > hexokinase (11):
- GWHGASIY001603
- GWHGASIY003021
- GWHGASIY004430
- GWHGASIY004708
- GWHGASIY005209
- GWHGASIY005521
- GWHGASIY013644
- GWHGASIY015829
- GWHGASIY016508
- GWHGASIY034701
- GWHGASIY041983

Carbohydrate metabolism > sucrose metabolism > degradation > fructose kinase (7):
- GWHGASIY005031
- GWHGASIY005040
- GWHGASIY017006
- GWHGASIY020845
- GWHGASIY027038
- GWHGASIY027066
- GWHGASIY039540
